EMBL GEMs Actinopolymorpha singaporensis DSM 22024: Pyruvate metabolism
Organism: Actinopolymorpha singaporensis DSM 22024
10 reactions and 13 genes.
The model file names no subsystems; reactions are grouped by the subsystem or pathway that their identifiers have in BiGG, VMH, KEGG or MetaCyc, so a group may be only a fragment of its pathway.

- Acetate + ATP ⇌ Acetyl phosphate + ADP in the cytosol. Acetate kinase (EC 2.7.2.15), encoded by WP_092657962.1.
- Acetate + ATP + CoA → Acetyl-CoA + AMP + Diphosphate in the cytosol. Acetyl-CoA synthetase (EC 6.2.1.1), encoded by WP_092652369.1 or WP_092657704.1.
- L-Lactate ⇌ D-Lactate in the cytosol. Lactate racemase (EC 5.1.2.1), encoded by WP_092653430.1.
- D-Lactate + NAD+ ⇌ H+ + NADH + Pyruvate in the cytosol. D-lactate dehydrogenase (EC 1.1.1.28), encoded by WP_092653065.1.
- H+ + H2O + 1.5 O2 + Phosphate + Pyruvate → Acetyl phosphate + CO2 + 2 Hydrogen peroxide in the cytosol. Pyruvate Oxidase (2), encoded by WP_092654499.1.
- H+ + Pyruvate → Acetaldehyde + CO2 in the cytosol. Pyruvate decarboxylase (EC 4.1.1.1), encoded by WP_092653192.1.
- Acetaldehyde + H+ + NADH → Ethanol + NAD+ in the cytosol. Alcohol dehydrogenase  reverse rxn  acetaldehyde   ethanol (EC 1.1.1.71), encoded by WP_092654665.1 or WP_092654999.1 or WP_092657668.1.
- Ethanol + NAD+ ⇌ Acetaldehyde + H+ + NADH in the cytosol. Alcohol dehydrogenase (ethanol) (EC 1.1.1.71), encoded by WP_092653192.1 or WP_092654665.1 or WP_092654999.1 or WP_092655811.1 or WP_092657668.1.
- Reduced glutathione + D-Lactaldehyde + NAD+ ⇌ H+ + (R)-S-Lactoylglutathione + NADH in the cytosol. D-Lactaldehyde NAD+ oxidoreductase (glutathione-formylating), encoded by WP_092653192.1 or WP_092654665.1 or WP_092654829.1.
- L-Lactate + 2 Ferricytochrome c → Pyruvate + 2 Ferrocytochrome c C42H53FeN8O6S2 in the cytosol. L LACD, encoded by WP_092658211.1.

Genes: WP_092657962.1, WP_092652369.1, WP_092657704.1, WP_092654665.1, WP_092654999.1, WP_092657668.1, WP_092653192.1, WP_092655811.1, WP_092653430.1, WP_092654829.1, WP_092653065.1, WP_092658211.1, WP_092654499.1